A KEGG organism pathway
Organism: Terricaulis silvestris (Prokaryotes > Bacteria > Alphaproteobacteria > Terricaulis)
The steps and any description are KEGG's general ones. This genome's genes are matched to them by orthology.

Reaction sequence 1:
1. D-Glucose 1-phosphate => dTDP-glucose. dTTP + D-Glucose 1-phosphate <=> Diphosphate + dTDP-glucose (R02328, EC 2.7.7.24). Catalysed by glucose-1-phosphate thymidylyltransferase: rmlA1 (DSM104635_03420).
2. dTDP-glucose => dTDP-4-oxo-6-deoxy-D-glucose. dTDP-glucose <=> dTDP-4-oxo-6-deoxy-D-glucose + H2O (R06513, EC 4.2.1.46). Catalysed by dTDP-glucose 4,6-dehydratase: rffG (DSM104635_03422).
3. dTDP-4-oxo-6-deoxy-D-glucose <=> dTDP-4-dehydro-beta-L-rhamnose (R06514, EC 5.1.3.13). Catalysed by dTDP-4-dehydrorhamnose 3,5-epimerase: rfbC_1 (DSM104635_00873), rfbC_2 (DSM104635_02641), rmlC (DSM104635_03423).
4. dTDP-4-dehydro-beta-L-rhamnose => dTDP-L-rhamnose. dTDP-L-rhamnose + NADP+ <=> dTDP-4-dehydro-beta-L-rhamnose + NADPH + H+ (R02777, EC 1.1.1.133). Catalysed by dTDP-4-dehydrorhamnose reductase: rfbD (DSM104635_03421).

Reaction sequence 2 (genes listed for only part of it):
1. D-Ribulose 5-phosphate <=> D-Arabinose 5-phosphate. D-Arabinose 5-phosphate <=> D-Ribulose 5-phosphate (R01530, EC 5.3.1.13). Catalysed by arabinose-5-phosphate isomerase: kdsD (DSM104635_03347).
2. D-Arabinose 5-phosphate => 3-Deoxy-D-manno-octulosonate 8-phosphate. 3-Deoxy-D-manno-octulosonate 8-phosphate + Orthophosphate <=> Phosphoenolpyruvate + D-Arabinose 5-phosphate + H2O (R03254, EC 2.5.1.55). Catalysed by 2-dehydro-3-deoxyphosphooctonate aldolase (KDO 8-P synthase): kdsA (DSM104635_03351).
3. 3-Deoxy-D-manno-octulosonate 8-phosphate => 3-Deoxy-D-manno-octulosonate. Reaction R03350. No gene is listed for this step.
4. 3-Deoxy-D-manno-octulosonate => CMP-3-deoxy-D-manno-octulosonate. CTP + 3-Deoxy-D-manno-octulosonate <=> Diphosphate + CMP-3-deoxy-D-manno-octulosonate (R03351, EC 2.7.7.38). Catalysed by 3-deoxy-manno-octulosonate cytidylyltransferase (CMP-KDO synthetase): kdsB (DSM104635_02879).

Further reactions:
- UDP-glucose => UDP-glucuronate. UDP-glucose + H2O + 2 NAD+ <=> UDP-glucuronate + 2 NADH + 2 H+ (R00286, EC 1.1.1.22). Catalysed by UDPglucose 6-dehydrogenase: tuaD (DSM104635_03360).
- D-Glucose 1-phosphate <=> CDP-glucose. CTP + D-Glucose 1-phosphate <=> Diphosphate + CDP-glucose (R00956, EC 2.7.7.33). Catalysed by glucose-1-phosphate cytidylyltransferase: rfbF (DSM104635_00878).
- UDP-N-acetyl-alpha-D-glucosamine => UDP-N-acetyl-2-amino-2-deoxy-D-glucuronate. UDP-N-acetyl-alpha-D-glucosamine + 2 NAD+ + H2O <=> UDP-N-acetyl-2-amino-2-deoxy-D-glucuronate + 2 NADH + 2 H+ (R00421, EC 1.1.1.136). Catalysed by UDP-N-acetyl-D-glucosamine dehydrogenase: wbpA (DSM104635_00216).
- UDP-2-acetamido-2-deoxy-alpha-D-ribo-hex-3-uluronate => UDP-2-acetamido-3-amino-2,3-dideoxy-alpha-D-glucuronate. UDP-2-acetamido-2-deoxy-alpha-D-ribo-hex-3-uluronate + L-Glutamate <=> UDP-2-acetamido-3-amino-2,3-dideoxy-alpha-D-glucuronate + 2-Oxoglutarate (R10141, EC 2.6.1.98). Catalysed by UDP-2-acetamido-2-deoxy-ribo-hexuluronate aminotransferase: wbpE (DSM104635_03372).
- D-Glucose 1-phosphate <=> UDP-glucose. UTP + D-Glucose 1-phosphate <=> Diphosphate + UDP-glucose (R00289, EC 2.7.7.9). Catalysed by UTP--glucose-1-phosphate uridylyltransferase: gtaB (DSM104635_03434).
- N-Acetyl-alpha-D-glucosamine 1-phosphate => UDP-N-acetyl-alpha-D-glucosamine. UTP + N-Acetyl-alpha-D-glucosamine 1-phosphate <=> Diphosphate + UDP-N-acetyl-alpha-D-glucosamine (R00416, EC 2.7.7.23). Catalysed by bifunctional UDP-N-acetylglucosamine pyrophosphorylase / glucosamine-1-phosphate N-acetyltransferase: glmU (DSM104635_01517).

Compounds on the reference map, across all species:
UDP-glucose; UDP-N-acetyl-alpha-D-glucosamine; UDP-alpha-D-galactose; D-Fructose 6-phosphate; GDP-mannose; D-Glucose 1-phosphate; CMP-N-acetylneuraminate; UDP-glucuronate; UDP-N-acetyl-D-galactosamine; N-Acetylneuraminate; D-Mannose 6-phosphate; GDP-L-fucose; CDP-glucose; UDP-D-galacturonate; D-Mannose 1-phosphate; N-Acetyl-D-mannosamine; dTDP-4-dehydro-beta-L-rhamnose; dTDP-glucose; UDP-N-acetyl-D-mannosamine; CDP-4-dehydro-6-deoxy-D-glucose; GDP-4-dehydro-6-deoxy-D-mannose; CDP-abequose; UDP-L-iduronate; GDP-6-deoxy-D-talose; GDP-6-deoxy-D-mannose; dTDP-6-deoxy-beta-L-talose; dTDP-L-rhamnose; CDP-3,6-dideoxy-D-glucose; CDP-3,6-dideoxy-D-mannose; UDP-alpha-D-galactofuranose; dTDP-4-amino-4,6-dideoxy-D-glucose; CDP-4-dehydro-3,6-dideoxy-D-glucose; dTDP-4-amino-4,6-dideoxy-D-galactose; N-Acetyl-alpha-D-glucosamine 1-phosphate; UDP-N-acetyl-2-amino-2-deoxy-D-glucuronate; UDP-2-acetamido-4-dehydro-2,6-dideoxyglucose; UDP-2-acetamido-4-amino-2,4,6-trideoxy-alpha-D-glucose; dTDP-4-acetamido-4,6-dideoxy-D-glucose; UDP-N-acetyl-D-mannosaminouronate; dTDP-D-fucose; dTDP-4-oxo-6-deoxy-D-glucose; dTDP-3-oxo-6-deoxy-D-glucose; dTDP-3-amino-3,6-dideoxy-D-glucose; UDP-N-acetyl-D-galactosaminuronic acid; CDP-4-dehydro-3,6-dideoxy-D-glucose epimer; CDP-ascarylose; UDP-2,3-diacetamido-2,3-dideoxy-alpha-D-glucuronate; UDP-2,3-diacetamido-2,3-dideoxy-alpha-D-mannuronate; UDP-2-acetamido-2,6-dideoxy-beta-L-arabino-hexos-4-ulose; dTDP-3-amino-3,6-dideoxy-alpha-D-galactopyranose; dTDP-3-dehydro-6-deoxy-alpha-D-galactopyranose; UDP-4-amino-4,6-dideoxy-N-acetyl-beta-L-altrosamine; UDP-2,4-bis(acetamido)-2,4,6-trideoxy-beta-L-altropyranose; 2,4-Bis(acetamido)-2,4,6-trideoxy-beta-L-altropyranose; Pseudaminic acid; CMP-pseudaminic acid; dTDP-3-acetamido-3,6-dideoxy-alpha-D-galactopyranose; UDP-2-acetamido-3-amino-2,3-dideoxy-alpha-D-glucuronate; UDP-2-acetamido-2-deoxy-alpha-D-ribo-hex-3-uluronate; dTDP-4-acetamido-4,6-dideoxy-alpha-D-galactose; GDP-4-dehydro-3,6-dideoxy-alpha-D-mannose; GDP-beta-L-colitose; GDP-4-amino-4,6-dideoxy-alpha-D-mannose; GDP-4-acetamido-4,6-dideoxy-alpha-D-mannose; dTDP-alpha-D-fucofuranose; UDP-2-acetamido-2,6-dideoxy-beta-L-talose; UDP-2-acetamido-2,6-dideoxy-beta-L-lyxo-4-hexulose; UDP-N-acetyl-beta-L-fucosamine; UDP-2-acetamido-2-deoxy-alpha-D-galacturonamide; UDP-2,3-dideoxy-2-acetamido-3-acetamidino-alpha-D-mannuronic acid; UDP-2-acetamido-4-(D-alanylamino)-2,4,6-trideoxy-alpha-D-glucopyranose; UDP-2-acetamido-4-(D-alanylamino)-2,4,6-trideoxy-alpha-D-mannopyranose; 2-Acetamido-4-(D-alanylamino)-2,4,6-trideoxy-D-mannopyranose; 5-N-Acetyl-7-N-(D-alanyl)-legionaminic acid; CMP-5-N-acetyl-7-N-(D-alanyl)-legionaminic acid; UDP-2,4-diacetamido-2,4,6-trideoxy-beta-L-idose; UDP-2,4-diacetamido-2,4,6-trideoxy-beta-L-gulose; 2,4-Diacetamido-2,4,6-trideoxy-beta-L-gulose; 5,7-Diacetamido-3,5,7,9-tetradeoxy-L-glycero-D-galacto-non-2-ulosonic acid; CMP-5,7-diacetamido-3,5,7,9-tetradeoxy-L-glycero-D-galacto-non-2-ulosonic acid; dTDP-3-acetamido-3,6-dideoxy-alpha-D-glucose; UDP-2-acetamido-2,6-dideoxy-beta-L-mannose; UDP-2-acetamido-2,6-dideoxy-beta-L-glucose; UDP-2-acetamido-2,6-dideoxy-alpha-D-galactose; UDP-2-acetamido-2,6-dideoxy-alpha-D-glucose; UDP-2,6-dideoxy-2-acetamidino-beta-L-galactose; UDP-4-amino-4,6-dideoxy-N-acetyl-beta-L-idosamine; GDP-N-formyl-alpha-D-perosamine; UDP-2-acetamido-4-amino-2,4,6-trideoxy-D-galactose; UDP-2-acetamido-2-deoxy-L-altruronic acid

This pathway is O-Antigen nucleotide sugar biosynthesis - Terricaulis silvestris.
KEGG pathway tsv00541
Class: Metabolism > Glycan biosynthesis and metabolism

The O-antigen is a repetitive glycan polymer with a repeat unit of two to six sugar residues, and comprises the outermost and immunogenic domain of the lipopolysaccharide (map00540). Most of the sugar residues are derived from nucleotide sugars and the genes for their biosynthesis seem to be well conserved among Gram-negative bacterial species. They include UDP-sugars synthesized from Glc-1P via UDP-Glc or from GlcNAc-1P via UDP-GlcNAc, GDP-sugars synthesized from Fru-6P via GDP-Man, and dTDP-sugars and CDP-sugars synthesized from Glc-1P via dTDP-Glc and CDP-Glc, respectively. CMP-sugars are also synthesized from UDP-GlcNAc. The O-antigen nucleotide sugar biosynthesis genes often form gene clusters with glycosyltransferase genes and other processing genes such as for translocation and polymerization.

Modules complete in this genome:
- dTDP-L-Rha biosynthesis, Glc-1P => dTDP-L-Rha (M00793)

Related pathways:
- Amino sugar and nucleotide sugar metabolism
